Organism: Desulfuromonas soudanensis WTL, genome GCF_001278055.1 (Thermodesulfobacteriota); 6 of 10 orthologous groups of one pathway present.

- AcoB, Pyruvate/2-oxoglutarate/acetoin dehydrogenase complex, dehydrogenase (E1) component, beta subunit (COG0022; EC 1.2.4.1): DSOUD_RS13610 (WP_053551520.1, 323 aa), DSOUD_RS14175 (WP_053551621.1, 325 aa)
  N(6)-[(R)-lipoyl]-L-lysyl-[protein] + pyruvate + H(+) = N(6)-[(R)-S(8)-acetyldihydrolipoyl]-L-lysyl-[protein] + CO2
- AceF, Pyruvate/2-oxoglutarate dehydrogenase complex, dihydrolipoamide acyltransferase (E2) component (COG0508; EC 2.3.1.12): DSOUD_RS13605 (WP_198300320.1, 464 aa), DSOUD_RS14180 (WP_053551622.1, 391 aa), DSOUD_RS15395 (WP_053551844.1, 393 aa)
  N(6)-[(R)-dihydrolipoyl]-L-lysyl-[protein] + acetyl-CoA = N(6)-[(R)-S(8)-acetyldihydrolipoyl]-L-lysyl-[protein] + CoA
- PorA, Pyruvate:ferredoxin oxidoreductase or related 2-oxoacid:ferredoxin oxidoreductase, alpha subunit (COG0674; EC 1.2.7.1): DSOUD_RS01470 (WP_053549327.1, 1194 aa), DSOUD_RS01860 (WP_053549400.1, 1185 aa), DSOUD_RS07220 (WP_053550379.1, 376 aa), DSOUD_RS08540 (WP_053550618.1, 354 aa)
  2 oxidized [2Fe-2S]-[ferredoxin] + pyruvate + CoA = 2 reduced [2Fe-2S]-[ferredoxin] + acetyl-CoA + CO2 + H(+)
- PorB, Pyruvate:ferredoxin oxidoreductase or related 2-oxoacid:ferredoxin oxidoreductase, beta subunit (COG1013; EC 1.2.7.1): DSOUD_RS01470 (WP_053549327.1, 1194 aa), DSOUD_RS01860 (WP_053549400.1, 1185 aa), DSOUD_RS07215 (WP_053550378.1, 273 aa), DSOUD_RS08545 (WP_279330739.1, 250 aa)
  2 oxidized [2Fe-2S]-[ferredoxin] + pyruvate + CoA = 2 reduced [2Fe-2S]-[ferredoxin] + acetyl-CoA + CO2 + H(+)
- PorG, Pyruvate:ferredoxin oxidoreductase or related 2-oxoacid:ferredoxin oxidoreductase, gamma subunit (COG1014; EC 1.2.7.1): DSOUD_RS01470 (WP_053549327.1, 1194 aa), DSOUD_RS01860 (WP_053549400.1, 1185 aa), DSOUD_RS07210 (WP_053550377.1, 181 aa), DSOUD_RS08550 (WP_053550619.1, 184 aa), DSOUD_RS09260 (WP_053550744.1, 192 aa)
  2 oxidized [2Fe-2S]-[ferredoxin] + pyruvate + CoA = 2 reduced [2Fe-2S]-[ferredoxin] + acetyl-CoA + CO2 + H(+)
- AcoA, TPP-dependent pyruvate or acetoin dehydrogenase subunit alpha (COG1071; EC 1.2.4.1): DSOUD_RS13615 (WP_053551521.1, 327 aa), DSOUD_RS14170 (WP_053551620.1, 358 aa)
  N(6)-[(R)-lipoyl]-L-lysyl-[protein] + pyruvate + H(+) = N(6)-[(R)-S(8)-acetyldihydrolipoyl]-L-lysyl-[protein] + CO2
Not found in this genome: PorD (COG1144), PflD (COG1882), AceE (COG2609), PDC1 (COG3961)

Pathway or system: Pyruvate oxidation.
